Organism: Candidatus Filomicrobium marinum. Proteins placed by automatic annotation (unreviewed entries).

Sub-pathway: (S)-tetrahydrodipicolinate from L-aspartate
Step 1 of 4: aspartate kinase (EC 2.7.2.4). Genes: lysC (YBN1229_v1_1252, A0A0D6JCU7)
  L-aspartate + ATP = 4-phospho-L-aspartate + ADP [RHEA:23776]
Step 2 of 4: aspartate-semialdehyde dehydrogenase (EC 1.2.1.11). Genes: asd (YBN1229_v1_0889, A0A0D6JCY7)
  L-aspartate 4-semialdehyde + phosphate + NADP(+) = 4-phospho-L-aspartate + NADPH + H(+) [RHEA:24284]
Step 3 of 4: 4-hydroxy-tetrahydrodipicolinate synthase (EC 4.3.3.7). Genes: dapA (YBN1229_v1_2892, A0A0D6JHJ4)
  L-aspartate 4-semialdehyde + pyruvate = (2S,4S)-4-hydroxy-2,3,4,5-tetrahydrodipicolinate + H2O + H(+) [RHEA:34171]
Step 4 of 4: 4-hydroxy-tetrahydrodipicolinate reductase (EC 1.17.1.8). Genes: dapB (YBN1229_v1_0897, A0A0D6JBW2)
  (S)-2,3,4,5-tetrahydrodipicolinate + NAD(+) + H2O = (2S,4S)-4-hydroxy-2,3,4,5-tetrahydrodipicolinate + NADH + H(+) [RHEA:35323]
  (S)-2,3,4,5-tetrahydrodipicolinate + NADP(+) + H2O = (2S,4S)-4-hydroxy-2,3,4,5-tetrahydrodipicolinate + NADPH + H(+) [RHEA:35331]

Sub-pathway: LL-2,6-diaminopimelate from (S)-tetrahydrodipicolinate (succinylase route)
Step 1 of 3: 2,3,4,5-tetrahydropyridine-2,6-dicarboxylate N-succinyltransferase (EC 2.3.1.117). Genes: dapD (YBN1229_v1_1335, A0A0D6JDY1)
  (S)-2,3,4,5-tetrahydrodipicolinate + succinyl-CoA + H2O = (S)-2-succinylamino-6-oxoheptanedioate + CoA [RHEA:17325]
Step 3 of 3: succinyl-diaminopimelate desuccinylase (EC 3.5.1.18). Genes: YBN1229_v1_1325 (A0A0D6JDW9), dapE (YBN1229_v1_1333, A0A0D6JE64)
  N-succinyl-(2S,6S)-2,6-diaminopimelate + H2O = (2S,6S)-2,6-diaminopimelate + succinate [RHEA:22608]

Sub-pathway: DL-2,6-diaminopimelate from LL-2,6-diaminopimelate
Step 1 of 1: diaminopimelate epimerase (EC 5.1.1.7). Genes: dapF (YBN1229_v1_0882, A0A0D6JBV0)
  (2S,6S)-2,6-diaminopimelate = meso-2,6-diaminopimelate [RHEA:15393]

Sub-pathway: L-lysine from DL-2,6-diaminopimelate
Step 1 of 1: diaminopimelate decarboxylase (EC 4.1.1.20). Genes: lysA (YBN1229_v1_1340, A0A0D6JDY8)
  meso-2,6-diaminopimelate + H(+) = L-lysine + CO2 [RHEA:15101]

Pathway: L-lysine biosynthesis via DAP pathway (amino-acid biosynthesis) in Candidatus Filomicrobium marinum.
